Pathway: Tryptophan metabolism - Bacteroides thetaiotaomicron VPI-5482
KEGG pathway bth00380
Organism: Bacteroides thetaiotaomicron VPI-5482 (Prokaryotes > Bacteria > Bacteroidota > Bacteroides)
Derived from the reference map by orthology, which does not show that the pathway is active here.
Class: Metabolism > Amino acid metabolism

[Reactions]
L-Tryptophan => Indole. L-Tryptophan + H2O <=> Indole + Pyruvate + Ammonia (R00673, EC 4.1.99.1). Catalysed by tryptophanase: BT_1492.
3-Hydroxyanthranilate => Cinnavalininate. 2 3-Hydroxyanthranilate + 4 Oxygen <=> Cinnavalininate + 2 Superoxide + 2 Hydrogen peroxide + 2 H+ (R02670, EC 1.11.1.6). Catalysed by catalase: BT_1971.
2-Oxoadipate => Glutaryl-CoA. 2-Oxoadipate + CoA + NAD+ <=> Glutaryl-CoA + CO2 + NADH + H+ (R01933, EC 1.2.1.-). Catalysed by dihydrolipoyl dehydrogenase: BT_0309, BT_3186; 2-oxoglutarate dehydrogenase E2 component (dihydrolipoamide succinyltransferase): BT_0311.
